# DNA damage response > nonhomologous end-joining (NHEJ) repair > Ku70-Ku80 helicase complex > component KU80

Organism: Setaria italica
Source: MapMan bin assignment (PLAZA 5.0)

Genes assigned to this bin (1):
- Seita.9G004900

Identifier: 14.4.1.2
Parent bin: DNA damage response > nonhomologous end-joining (NHEJ) repair > Ku70-Ku80 helicase complex
